L-tryptophan biosynthesis in Yersinia pestis

Class: Amino-acid biosynthesis. Proteins placed by automatic annotation (unreviewed entries).

Sub-pathway: L-tryptophan from chorismate
Step 1 of 5: anthranilate synthase (EC 4.1.3.27). Genes: trpE (Q9RIE8), trpE2 (YP_2006, A0A3G5L6T9), trpE (YPO2208, A0A5P8YFD8)
  chorismate + L-glutamine = anthranilate + pyruvate + L-glutamate + H(+) [RHEA:21732]
